MapMan bin: RNA biosynthesis > DNA-dependent RNA polymerase (Pol) complexes > Pol I catalytic components > subunit 2
Species: Helianthus annuus
Database: MapMan bin assignment (PLAZA 5.0)
Identifier: 15.1.1.2
Parent bin: RNA biosynthesis > DNA-dependent RNA polymerase (Pol) complexes > Pol I catalytic components

Genes assigned to this bin (1):
- HanXRQChr04g0119011
